Organism: Caballeronia mineralivorans PML1(12). Proteins placed by automatic annotation (unreviewed entries).

Sub-pathway: 2,5-dioxopentanoate from D-glucarate
Step 1 of 2: glucarate dehydratase (EC 4.2.1.40). Genes: gudD (EOS_01290, A0A0J1D5V3)
  D-glucarate = 5-dehydro-4-deoxy-D-glucarate + H2O [RHEA:14573]
Step 2 of 2: 5-dehydro-4-deoxyglucarate dehydratase (EC 4.2.1.41). Genes: EOS_01295 (A0A0J1D5W1), EOS_12370 (A0A0J1G145)
  5-dehydro-4-deoxy-D-glucarate + H(+) = 2,5-dioxopentanoate + CO2 + H2O [RHEA:24608]

Pathway: D-glucarate degradation (carbohydrate acid metabolism) in Caballeronia mineralivorans PML1(12).
